Organism: Erigeron canadensis
Source: MapMan bin assignment (PLAZA 5.0)

Metal chelator transporter (4):
ECA232G0464, ECA232G3250, ECA233G4258, ECA238G4012

Metal chelator transporter (4):
ECA233G3606, ECA232G4280, ECA232G0717, ECA232G2459

Phosphate transporter (3):
ECA236G0876, ECA233G6034, ECA246G4641

MapMan bin: Solute transport > carrier-mediated transport > MFS superfamily > DHA-1 family
Identifier: 24.2.2.2
Parent bin: Solute transport > carrier-mediated transport > MFS superfamily
Child terms with annotated genes: Solute transport > carrier-mediated transport > MFS superfamily > DHA-1 family > metal chelator transporter (ZIF/TOM) (4); Solute transport > carrier-mediated transport > MFS superfamily > DHA-1 family > metal chelator transporter (TCR) (4); Solute transport > carrier-mediated transport > MFS superfamily > DHA-1 family > phosphate transporter (PHT5) (3)
